Cell cycle organisation > mitosis and meiosis > meiotic recombination > meiotic double strand break initiation > meiotic topoisomerase-VI complex > component b/MTOP6b
Asparagus officinalis, MapMan bin assignment (PLAZA 5.0)

Identifier: 13.3.5.2.1.2
Parent bin: Cell cycle organisation > mitosis and meiosis > meiotic recombination > meiotic double strand break initiation > meiotic topoisomerase-VI complex

Genes assigned to this bin (1):
- evm.TU.AsparagusV1_01.2752.V1.1
